Murein Biosynthesis in Amycolatopsis sacchari DSM 44468
Subsystem of EMBL GEMs Amycolatopsis sacchari DSM 44468, a genome-scale metabolic model of Amycolatopsis sacchari DSM 44468. It holds 11 reactions and 6 genes.
The model file names no subsystems; reactions are grouped by the subsystem or pathway that their identifiers have in BiGG, VMH, KEGG or MetaCyc, so a group may be only a fragment of its pathway.

reaction | equation | compartment | EC | gene rule | PMID
ACNPLYS: N-Acetylneuraminate pyruvate-lyase | N-Acetyl-D-mannosamine + H2O + Phosphoenolpyruvate -> N-Acetylneuraminate + Phosphate | cytosol | 2.5.1.56 | WP_091509281.1 | -
MDDCP5pp: Murein D,D-carboxypeptidase (murein5p3p) (periplasm) | H2O + Two linked disacharide pentapeptide and tripeptide murein units (uncrosslinked, middle of chain) -> D-Alanine + Two linked disacharide tetrapeptide and tripeptide murein units (uncrosslinked, middle of chain) | periplasm | 3.4.16.4 | WP_091515921.1 | -
MPTG: Murein polymerizing transglycosylase | 2 Undecaprenyl-diphospho-N-acetylmuramoyl-(N-acetylglucosamine)-L-ala-D-glu-meso-2,6-diaminopimeloyl-D-ala-D-ala [cytosol] -> 2 H+ [cytosol] + 2 Undecaprenyl diphosphate [cytosol] + Two linked disacharide pentapeptide murein units (uncrosslinked, middle of chain) [periplasm] | several | - | WP_091508349.1 or WP_091514323.1 or (WP_091506610.1 and WP_091508349.1) | -
MCTP1App: Murein crosslinking transpeptidase 1A:(A2pm->D-ala) (periplasm) | Two linked disacharide pentapeptide murein units (uncrosslinked, middle of chain) -> D-Alanine + Two disacharide linked murein units, pentapeptide crosslinked tetrapeptide (A2pm->D-ala) (middle of chain) | periplasm | - | WP_091506751.1 or WP_091508349.1 | -
MDDCP1pp: Murein D,D-carboxypeptidase (murein5px4p) (periplasm) | H2O + Two disacharide linked murein units, pentapeptide crosslinked tetrapeptide (A2pm->D-ala) (middle of chain) -> D-Alanine + Two disacharide linked murein units, tetrapeptide corsslinked tetrapeptide (A2pm->D-ala) (middle of chain) | periplasm | 3.4.16.4 | WP_091515921.1 | -
MCTP1Bpp: Murein crosslinking transpeptidase 1B:(A2pm->A2pm) (periplasm) | Two linked disacharide pentapeptide murein units (uncrosslinked, middle of chain) -> D-Alanyl-D-alanine + Two disacharide linked murein units, pentapeptide corsslinked tripeptide (A2pm->A2pm) (middle of chain) | periplasm | - | WP_091506751.1 or WP_091508349.1 | -
MDDCP3pp: Murein D,D-carboxypeptidase (murein5p5p) (periplasm) | H2O + Two linked disacharide pentapeptide murein units (uncrosslinked, middle of chain) -> D-Alanine + Two linked disacharide pentapeptide and tetrapeptide murein units (uncrosslinked, middle of chain) | periplasm | 3.4.16.4 | WP_091515921.1 | -
MDDCP4pp: Murein D,D-carboxypeptidase (murein5p4p) (periplasm) | H2O + Two linked disacharide pentapeptide and tetrapeptide murein units (uncrosslinked, middle of chain) -> D-Alanine + Two linked disacharide tetrapeptide murein units (uncrosslinked, middle of chain) | periplasm | 3.4.16.4 | WP_091515921.1 | -
MPTG2: Murein polymerizing transglycosylase 2 (three linked units) | Undecaprenyl-diphospho-N-acetylmuramoyl-(N-acetylglucosamine)-L-ala-D-glu-meso-2,6-diaminopimeloyl-D-ala-D-ala [cytosol] + Two linked disacharide pentapeptide murein units (uncrosslinked, middle of chain) [periplasm] -> H+ [cytosol] + Undecaprenyl diphosphate [cytosol] + Three linked disacharide pentapeptide murein units (uncrosslinked, middle of chain) [periplasm] | several | - | WP_091508349.1 or (WP_091506610.1 and WP_091508349.1) | -
MCTP2App: Murein crosslinking transpeptidase 1A:(A2pm->D-ala) (periplasm) | Three linked disacharide pentapeptide murein units (uncrosslinked, middle of chain) -> 2 D-Alanine + Three disacharide linked murein units (pentapeptide crosslinked tetrapeptide (A2pm->D-ala) tetrapeptide corsslinked tetrapeptide (A2pm->D-ala)) (middle of chain) | periplasm | - | WP_091506751.1 or WP_091508349.1 | -
MDDCP2pp: Murein D,D-carboxypeptidase (murein5px4px4p) (periplasm) | H2O + Three disacharide linked murein units (pentapeptide crosslinked tetrapeptide (A2pm->D-ala) tetrapeptide corsslinked tetrapeptide (A2pm->D-ala)) (middle of chain) -> D-Alanine + Three disacharide linked murein units (tetrapeptide crosslinked tetrapeptide (A2pm->D-ala) & tetrapeptide corsslinked tetrapeptide (A2pm->D-ala)) (middle of chain) | periplasm | 3.4.16.4 | WP_091515921.1 | -

Genes: WP_091509281.1, WP_091506751.1, WP_091508349.1, WP_091515921.1, WP_091514323.1, WP_091506610.1